Organism: Taeniopygia guttata. Proteins placed by automatic annotation (unreviewed entries).

Member: ribonucleoside-diphosphate reductase (EC 1.17.4.1). Genes: RRM1 (H0YQJ8), ENSTGUG00000000544.2 (A0A674H7F2)
  a 2'-deoxyribonucleoside 5'-diphosphate + [thioredoxin]-disulfide + H2O = a ribonucleoside 5'-diphosphate + [thioredoxin]-dithiol [RHEA:23252]

Pathway: DNA replication (genetic information processing) in Taeniopygia guttata.
